Organism: Mycolicibacterium aromaticivorans JS19b1 = JCM 16368. Proteins placed by automatic annotation (unreviewed entries).

Member: phosphoenolpyruvate carboxykinase (GTP) (EC 4.1.1.32). Genes: pckG (Y900_014615, A0A064CN39)
  oxaloacetate + GTP = phosphoenolpyruvate + GDP + CO2 [RHEA:10388]
Member: fructose-bisphosphatase (EC 3.1.3.11). Genes: Y900_018840 (A0A064CQE0)
  beta-D-fructose 1,6-bisphosphate + H2O = beta-D-fructose 6-phosphate + phosphate [RHEA:11064]
Member: pyruvate, water dikinase (EC 2.7.9.2). Genes: Y900_004990 (A0A064CCJ2)
  pyruvate + ATP + H2O = phosphoenolpyruvate + AMP + phosphate + 2 H(+) [RHEA:11364]
Member: glucose-6-phosphate isomerase (EC 5.3.1.9). Genes: pgi (Y900_008400, A0A064CJJ5)
  alpha-D-glucose 6-phosphate = beta-D-fructose 6-phosphate [RHEA:11816]
Member: triose-phosphate isomerase (EC 5.3.1.1). Genes: tpiA (Y900_000905, A0A064CA59)
  D-glyceraldehyde 3-phosphate = dihydroxyacetone phosphate [RHEA:18585]
Member: pyruvate carboxylase (EC 6.4.1.1). Genes: Y900_003655 (A0A064CEE5)
  hydrogencarbonate + pyruvate + ATP = oxaloacetate + ADP + phosphate + H(+) [RHEA:20844]

Pathway: gluconeogenesis (carbohydrate biosynthesis) in Mycolicibacterium aromaticivorans JS19b1 = JCM 16368.
